[NiFe] hydrogenase maturation in Thermoanaerobacter siderophilus SR4

Class: Protein modification. Proteins placed by automatic annotation (unreviewed entries).

Member. Genes: ThesiDRAFT1_1410 (I9KTQ3)
  C-terminal L-cysteinyl-[HypE protein] + carbamoyl phosphate + ATP + H2O = C-terminal S-carboxamide-L-cysteinyl-[HypE protein] + AMP + phosphate + diphosphate + H(+) [RHEA:55636]
